Pathway: Cyanoamino acid metabolism - Pseudomonas entomophila
KEGG pathway pen00460
Organism: Pseudomonas entomophila (Prokaryotes > Bacteria > other Gammaproteobacteria > Pseudomonas)
Projected from a reference pathway through KEGG orthologs, so not all of it need apply to this organism.
Class: Metabolism > Metabolism of other amino acids

Reactions
* alpha-Aminopropiononitrile => Alanine. alpha-Aminopropiononitrile + 2 H2O <=> Alanine + Ammonia (R03542, EC 3.5.5.1). Catalysed by nitrilase: PSEEN3513.
* gamma-Amino-gamma-cyanobutanoate => Glutamate. gamma-Amino-gamma-cyanobutanoate + 2 H2O <=> Glutamate + Ammonia (R01887, EC 3.5.5.1). Catalysed by nitrilase: PSEEN3513.
* L-Asparagine => L-Aspartate. L-Asparagine + H2O <=> L-Aspartate + Ammonia (R00485, EC 3.5.1.1). Catalysed by L-asparaginase: PSEEN0570.
* 3-Cyano-L-alanine => gamma-Glutamyl-beta-cyanoalanine. 3-Cyano-L-alanine + L-Glutamate <=> gamma-Glutamyl-beta-cyanoalanine + H2O (R03970, EC 2.3.2.2). Catalysed by gamma-glutamyltranspeptidase / glutathione hydrolase: PSEEN0288, ggt (PSEEN0716).
* 3-Aminopropiononitrile => gamma-Glutamyl-beta-aminopropiononitrile. 3-Aminopropiononitrile + L-Glutamate <=> gamma-Glutamyl-beta-aminopropiononitrile + H2O (R03971, EC 2.3.2.2). Catalysed by gamma-glutamyltranspeptidase / glutathione hydrolase: PSEEN0288, ggt.
* Dhurrin => (S)-4-Hydroxymandelonitrile. Dhurrin + H2O <=> (S)-4-Hydroxymandelonitrile + beta-D-Glucose (R10035, EC 3.2.1.21). Catalysed by beta-glucosidase: bglX (PSEEN4339).
* Glycine <=> L-Serine. 5,10-Methylenetetrahydrofolate + Glycine + H2O <=> Tetrahydrofolate + L-Serine (R00945, EC 2.1.2.1). Catalysed by glycine hydroxymethyltransferase: glyA-1 (PSEEN0806), glyA-3 (PSEEN3863), glyA-2 (PSEEN5162).
* Glycine => Hydrogen cyanide. Glycine + 2 Acceptor <=> Hydrogen cyanide + CO2 + 2 Reduced acceptor (R05704, EC 1.4.99.5). Catalysed by hydrogen cyanide synthase HcnA: hcnA (PSEEN5522); hydrogen cyanide synthase HcnB: hcnB (PSEEN5521); hydrogen cyanide synthase HcnC: hcnC (PSEEN5520).
* Prunasin => Mandelonitrile. Prunasin + H2O <=> Mandelonitrile + D-Glucose (R02558, EC 3.2.1.21). Catalysed by beta-glucosidase: bglX.
* Amygdalin => Prunasin. Prunasin + D-Glucose <=> Amygdalin + H2O (R02985, EC 3.2.1.21). Catalysed by beta-glucosidase: bglX.
* Lotaustralin => (2R)-2-Hydroxy-2-methylbutanenitrile. Lotaustralin + H2O <=> (2R)-2-Hydroxy-2-methylbutanenitrile + beta-D-Glucose (R10039, EC 3.2.1.21). Catalysed by beta-glucosidase: bglX.
* Linamarin => Acetone cyanohydrin. Linamarin + H2O <=> Acetone cyanohydrin + beta-D-Glucose (R10040, EC 3.2.1.21). Catalysed by beta-glucosidase: bglX.
